Organism: Dickeya dadantii 3937. Proteins placed by automatic annotation (unreviewed entries).

Other members. Genes: efp (Dda3937_02141, E0SI33)

Pathway: polypeptide chain elongation (protein biosynthesis) in Dickeya dadantii 3937.
